MapMan bin: RNA processing > organelle machinery > pre-mRNA splicing > plastidial RNA splicing > splicing factor (OTP51)
Species: Selaginella moellendorffii
Database: MapMan bin assignment (PLAZA 5.0)
Identifier: 16.11.4.1.4
Parent bin: RNA processing > organelle machinery > pre-mRNA splicing > plastidial RNA splicing

Genes assigned to this bin (1):
- SMO356G0628
